Pathway: Purine metabolism - Streptomyces griseoviridis
KEGG pathway sgd00230
Organism: Streptomyces griseoviridis (Prokaryotes > Bacteria > Actinomycetota > Streptomyces)
The steps and any description are KEGG's general ones. This genome's genes are matched to them by orthology.
Class: Metabolism > Nucleotide metabolism

De novo purine biosynthesis, PRPP + glutamine => IMP (module M00048, complete in this genome):
1) 5-Phospho-alpha-D-ribose 1-diphosphate + L-Glutamine => 5-Phosphoribosylamine. 5-Phosphoribosylamine + Diphosphate + L-Glutamate <=> L-Glutamine + 5-Phospho-alpha-D-ribose 1-diphosphate + H2O (R01072, EC 2.4.2.14). Catalysed by amidophosphoribosyltransferase: ELQ87_20170.
2) 5-Phosphoribosylamine => 5'-Phosphoribosylglycinamide. ATP + 5-Phosphoribosylamine + Glycine <=> ADP + Orthophosphate + 5'-Phosphoribosylglycinamide (R04144, EC 6.3.4.13). Catalysed by phosphoribosylamine---glycine ligase: purD (ELQ87_20070).
3) 5'-Phosphoribosylglycinamide => 5'-Phosphoribosyl-N-formylglycinamide. 10-Formyltetrahydrofolate + 5'-Phosphoribosylglycinamide <=> Tetrahydrofolate + 5'-Phosphoribosyl-N-formylglycinamide (R04325, EC 2.1.2.2). Catalysed by phosphoribosylglycinamide formyltransferase 1: ELQ87_15380.
4) 5'-Phosphoribosyl-N-formylglycinamide => 2-(Formamido)-N1-(5'-phosphoribosyl)acetamidine. ATP + 5'-Phosphoribosyl-N-formylglycinamide + L-Glutamine + H2O <=> ADP + Orthophosphate + 2-(Formamido)-N1-(5'-phosphoribosyl)acetamidine + L-Glutamate (R04463, EC 6.3.5.3). Catalysed by phosphoribosylformylglycinamidine synthase subunit PurS: purS (ELQ87_20135); phosphoribosylformylglycinamidine synthase subunit PurQ / glutaminase: purQ (ELQ87_20140); phosphoribosylformylglycinamidine synthase subunit PurL: purL (ELQ87_20145).
5) 2-(Formamido)-N1-(5'-phosphoribosyl)acetamidine => Aminoimidazole ribotide. ATP + 2-(Formamido)-N1-(5'-phosphoribosyl)acetamidine <=> ADP + Orthophosphate + Aminoimidazole ribotide (R04208, EC 6.3.3.1). Catalysed by phosphoribosylformylglycinamidine cyclo-ligase: ELQ87_20175.
6) Aminoimidazole ribotide => 5-Carboxyamino-1-(5-phospho-D-ribosyl)imidazole. ATP + Aminoimidazole ribotide + HCO3- <=> ADP + Orthophosphate + 5-Carboxyamino-1-(5-phospho-D-ribosyl)imidazole (R07404, EC 6.3.4.18). Catalysed by 5-(carboxyamino)imidazole ribonucleotide synthase: ELQ87_23205.
7) 5-Carboxyamino-1-(5-phospho-D-ribosyl)imidazole <=> 1-(5-Phospho-D-ribosyl)-5-amino-4-imidazolecarboxylate (R07405, EC 5.4.99.18). Catalysed by 5-(carboxyamino)imidazole ribonucleotide mutase: purE (ELQ87_23210).
8) 1-(5-Phospho-D-ribosyl)-5-amino-4-imidazolecarboxylate <=> 1-(5'-Phosphoribosyl)-5-amino-4-(N-succinocarboxamide)-imidazole. ATP + 1-(5-Phospho-D-ribosyl)-5-amino-4-imidazolecarboxylate + L-Aspartate <=> ADP + Orthophosphate + 1-(5'-Phosphoribosyl)-5-amino-4-(N-succinocarboxamide)-imidazole (R04591, EC 6.3.2.6). Catalysed by phosphoribosylaminoimidazole-succinocarboxamide synthase: ELQ87_20090.
9) 1-(5'-Phosphoribosyl)-5-amino-4-(N-succinocarboxamide)-imidazole <=> 1-(5'-Phosphoribosyl)-5-amino-4-imidazolecarboxamide. 1-(5'-Phosphoribosyl)-5-amino-4-(N-succinocarboxamide)-imidazole <=> Fumarate + 1-(5'-Phosphoribosyl)-5-amino-4-imidazolecarboxamide (R04559, EC 4.3.2.2). Catalysed by adenylosuccinate lyase: ELQ87_33515.
10) 1-(5'-Phosphoribosyl)-5-amino-4-imidazolecarboxamide => 1-(5'-Phosphoribosyl)-5-formamido-4-imidazolecarboxamide. 10-Formyltetrahydrofolate + 1-(5'-Phosphoribosyl)-5-amino-4-imidazolecarboxamide <=> Tetrahydrofolate + 1-(5'-Phosphoribosyl)-5-formamido-4-imidazolecarboxamide (R04560, EC 2.1.2.3). Catalysed by phosphoribosylaminoimidazolecarboxamide formyltransferase / IMP cyclohydrolase: purH (ELQ87_15375).
11) 1-(5'-Phosphoribosyl)-5-formamido-4-imidazolecarboxamide <=> IMP. IMP + H2O <=> 1-(5'-Phosphoribosyl)-5-formamido-4-imidazolecarboxamide (R01127, EC 3.5.4.10). Catalysed by phosphoribosylaminoimidazolecarboxamide formyltransferase / IMP cyclohydrolase: purH.

Guanine ribonucleotide biosynthesis, IMP => GDP,GTP (module M00050, complete in this genome):
1) IMP => Xanthosine 5'-phosphate. IMP + NAD+ + H2O <=> Xanthosine 5'-phosphate + NADH + H+ (R01130, EC 1.1.1.205). Catalysed by IMP dehydrogenase: ELQ87_15610, guaB (ELQ87_15615).
2) Xanthosine 5'-phosphate => GMP. ATP + Xanthosine 5'-phosphate + Ammonia <=> AMP + Diphosphate + GMP (R01230, EC 6.3.5.2). Catalysed by GMP synthase (glutamine-hydrolysing): ELQ87_15535. Alternatively: ATP + Xanthosine 5'-phosphate + L-Glutamine + H2O <=> AMP + Diphosphate + GMP + L-Glutamate (R01231, EC 6.3.5.2). Catalysed by GMP synthase (glutamine-hydrolysing): ELQ87_15535.
3) GMP <=> GDP. ATP + GMP <=> ADP + GDP (R00332, EC 2.7.4.8). Catalysed by guanylate kinase: ELQ87_32400.
4) GDP <=> GTP. ATP + GDP <=> ADP + GTP (R00330, EC 2.7.4.6). Catalysed by nucleoside-diphosphate kinase: ELQ87_26290.

Adenine ribonucleotide biosynthesis, IMP => ADP,ATP (module M00049, complete in this genome):
1) IMP => N6-(1,2-Dicarboxyethyl)-AMP. GTP + IMP + L-Aspartate <=> GDP + Orthophosphate + N6-(1,2-Dicarboxyethyl)-AMP (R01135, EC 6.3.4.4). Catalysed by adenylosuccinate synthase: ELQ87_18080.
2) N6-(1,2-Dicarboxyethyl)-AMP => AMP. N6-(1,2-Dicarboxyethyl)-AMP <=> Fumarate + AMP (R01083, EC 4.3.2.2). Catalysed by adenylosuccinate lyase: ELQ87_33515.
3) AMP <=> ADP. ATP + AMP <=> 2 ADP (R00127, EC 2.7.4.3). Catalysed by adenylate kinase: ELQ87_15845.
4) ADP <=> ATP. ATP + NDP <=> ADP + Nucleoside triphosphate (R00331, EC 2.7.4.6). Catalysed by nucleoside-diphosphate kinase: ELQ87_26290.

Deoxyribonucleotide biosynthesis, ADP/GDP/CDP/UDP => dATP/dGTP/dCTP/dUTP (module M00053, complete in this genome):
1) ADP => dADP. dADP + Thioredoxin disulfide + H2O <=> Thioredoxin + ADP (R02017, EC 1.17.4.1). Catalysed by ribonucleoside-diphosphate reductase alpha chain: ELQ87_10720, ELQ87_13250; ribonucleoside-diphosphate reductase beta chain: ELQ87_13255.
2) dADP <=> dATP. ATP + dADP <=> ADP + dATP (R01137, EC 2.7.4.6). Catalysed by nucleoside-diphosphate kinase: ELQ87_26290.
3) New starting compound: GDP => dGDP. dGDP + Thioredoxin disulfide + H2O <=> GDP + Thioredoxin (R02019, EC 1.17.4.1). Catalysed by ribonucleoside-diphosphate reductase alpha chain: ELQ87_10720, ELQ87_13250; ribonucleoside-diphosphate reductase beta chain: ELQ87_13255.
4) dGDP <=> dGTP. ATP + dGDP <=> ADP + dGTP (R01857, EC 2.7.4.6). Catalysed by nucleoside-diphosphate kinase: ELQ87_26290.
5) New starting compound: CDP => dCDP. dCDP + Thioredoxin disulfide + H2O <=> Thioredoxin + CDP (R02024, EC 1.17.4.1). Catalysed by ribonucleoside-diphosphate reductase alpha chain: ELQ87_10720, ELQ87_13250; ribonucleoside-diphosphate reductase beta chain: ELQ87_13255.
6) dCDP => dCTP. ATP + dCDP <=> ADP + dCTP (R02326, EC 2.7.4.6). Catalysed by nucleoside-diphosphate kinase: ELQ87_26290.
7) New starting compound: UDP => dUDP. dUDP + Thioredoxin disulfide + H2O <=> Thioredoxin + UDP (R02018, EC 1.17.4.1). Catalysed by ribonucleoside-diphosphate reductase alpha chain: ELQ87_10720, ELQ87_13250; ribonucleoside-diphosphate reductase beta chain: ELQ87_13255.
8) dUDP => dUTP. ATP + dUDP <=> ADP + dUTP (R02331, EC 2.7.4.6). Catalysed by nucleoside-diphosphate kinase: ELQ87_26290.

Purine degradation, xanthine => urea (module M00546, partly present):
1) Xanthine => Urate. Reaction R02103 or R02107. No gene is listed for this step.
2) Urate => 5-Hydroxyisourate. Urate + Oxygen + H2O <=> 5-Hydroxyisourate + Hydrogen peroxide (R02106, EC 1.7.3.3). Catalysed by urate oxidase: pucL (ELQ87_07305).
3) 5-Hydroxyisourate => 5-Hydroxy-2-oxo-4-ureido-2,5-dihydro-1H-imidazole-5-carboxylate. 5-Hydroxyisourate + H2O <=> 5-Hydroxy-2-oxo-4-ureido-2,5-dihydro-1H-imidazole-5-carboxylate (R06601, EC 3.5.2.17). Catalysed by 5-hydroxyisourate hydrolase: uraH (ELQ87_07310).
4) 5-Hydroxy-2-oxo-4-ureido-2,5-dihydro-1H-imidazole-5-carboxylate => (S)-Allantoin. 5-Hydroxy-2-oxo-4-ureido-2,5-dihydro-1H-imidazole-5-carboxylate <=> (S)-Allantoin + CO2 (R06604, EC 4.1.1.97). Catalysed by 2-oxo-4-hydroxy-4-carboxy-5-ureidoimidazoline decarboxylase: uraD (ELQ87_07315), ELQ87_15095.
5) (S)-Allantoin <=> Allantoate. (S)-Allantoin + H2O <=> Allantoate (R02425, EC 3.5.2.5). Catalysed by allantoinase: allB (ELQ87_07200).
6) Allantoate <=> Urea. Allantoate + H2O <=> (S)-Ureidoglycolate + Urea (R02422, EC 3.5.3.4). Catalysed by allantoicase: alc (ELQ87_07195).

Adenine ribonucleotide degradation, AMP => Urate (module M00958, partly present):
1) AMP => IMP. Reaction R00181. No gene is listed for this step.
2) IMP => Inosine. IMP + H2O <=> Inosine + Orthophosphate (R01126, EC 3.1.3.5). Catalysed by 5'-nucleotidase: ELQ87_20590; 5'-nucleotidase: ELQ87_24340.
3) From the substrate of step 1: AMP => Adenosine. AMP + H2O <=> Adenosine + Orthophosphate (R00183, EC 3.1.3.5). Catalysed by 5'-nucleotidase: ELQ87_20590; 5'-nucleotidase: ELQ87_24340.
4) Adenosine => Inosine. Adenosine + H2O <=> Inosine + Ammonia (R01560, EC 3.5.4.4). Catalysed by adenosine deaminase: ELQ87_14800, ELQ87_16055, ELQ87_36750; purine-nucleoside/S-methyl-5'-thioadenosine phosphorylase / adenosine deaminase: pgeF (ELQ87_28910).
5) Inosine <=> Hypoxanthine. Inosine + Orthophosphate <=> Hypoxanthine + alpha-D-Ribose 1-phosphate (R01863, EC 2.4.2.1). Catalysed by purine-nucleoside phosphorylase: ELQ87_14715; purine-nucleoside/S-methyl-5'-thioadenosine phosphorylase / adenosine deaminase: pgeF.
6) Hypoxanthine => Xanthine. Reaction R01768 or R01769. No gene is listed for this step.
7) Xanthine => Urate. Reaction R02103 or R02107. No gene is listed for this step.

Guanine ribonucleotide degradation, GMP => Urate (module M00959, partly present):
1) GMP => Guanosine. GMP + H2O <=> Guanosine + Orthophosphate (R01227, EC 3.1.3.5). Catalysed by 5'-nucleotidase: ELQ87_20590; 5'-nucleotidase: ELQ87_24340.
2) Guanosine <=> Guanine. Guanosine + Orthophosphate <=> Guanine + alpha-D-Ribose 1-phosphate (R02147, EC 2.4.2.1). Catalysed by purine-nucleoside phosphorylase: ELQ87_14715; purine-nucleoside/S-methyl-5'-thioadenosine phosphorylase / adenosine deaminase: pgeF.
3) Guanine => Xanthine. Reaction R01676. No gene is listed for this step.
4) Xanthine => Urate. Reaction R02103 or R02107. No gene is listed for this step.

Further reactions:
- D-Ribose 5-phosphate => 5-Phospho-alpha-D-ribose 1-diphosphate. ATP + D-Ribose 5-phosphate <=> AMP + 5-Phospho-alpha-D-ribose 1-diphosphate (R01049, EC 2.7.6.1). Catalysed by ribose-phosphate pyrophosphokinase: ELQ87_03095, ELQ87_22865.
- 1-(5'-Phosphoribosyl)-5-amino-4-imidazolecarboxamide <=> 5-Amino-4-imidazolecarboxyamide. 1-(5'-Phosphoribosyl)-5-amino-4-imidazolecarboxamide + Diphosphate <=> 5-Amino-4-imidazolecarboxyamide + 5-Phospho-alpha-D-ribose 1-diphosphate (R04378, EC 2.4.2.7). Catalysed by adenine phosphoribosyltransferase: ELQ87_32225.
- Adenine => Hypoxanthine. Adenine + H2O <=> Hypoxanthine + Ammonia (R01244, EC 3.5.4.2). Catalysed by adenine deaminase: ELQ87_26615.
- Hypoxanthine => IMP. IMP + Diphosphate <=> Hypoxanthine + 5-Phospho-alpha-D-ribose 1-diphosphate (R01132, EC 2.4.2.8). Catalysed by hypoxanthine phosphoribosyltransferase: hpt (ELQ87_17305).
- Adenine <=> Deoxyadenosine. Deoxyadenosine + Orthophosphate <=> Adenine + 2-Deoxy-D-ribose 1-phosphate (R02557, EC 2.4.2.1). Catalysed by purine-nucleoside phosphorylase: ELQ87_14715.
- dAMP <=> dADP. ATP + dAMP <=> ADP + dADP (R01547, EC 2.7.4.3). Catalysed by adenylate kinase: ELQ87_15845.
- dAMP <=> Deoxyadenosine. dAMP + H2O <=> Deoxyadenosine + Orthophosphate (R02088, EC 3.1.3.5). Catalysed by 5'-nucleotidase: ELQ87_20590; 5'-nucleotidase: ELQ87_24340.
- Deoxyadenosine => Deoxyinosine. Deoxyadenosine + H2O <=> Deoxyinosine + Ammonia (R02556, EC 3.5.4.4). Catalysed by adenosine deaminase: ELQ87_14800, ELQ87_16055, ELQ87_36750.
- Deoxyinosine <=> Hypoxanthine. Deoxyinosine + Orthophosphate <=> Hypoxanthine + 2-Deoxy-D-ribose 1-phosphate (R02748, EC 2.4.2.1). Catalysed by purine-nucleoside phosphorylase: ELQ87_14715.
- AMP <=> Adenine. AMP + Diphosphate <=> Adenine + 5-Phospho-alpha-D-ribose 1-diphosphate (R00190, EC 2.4.2.7). Catalysed by adenine phosphoribosyltransferase: ELQ87_32225.
- Adenosine <=> AMP. ATP + Adenosine <=> ADP + AMP (R00185, EC 2.7.1.20). Catalysed by adenosine kinase: ELQ87_28545.
- Adenosine <=> Adenine. Adenosine + Orthophosphate <=> Adenine + alpha-D-Ribose 1-phosphate (R01561, EC 2.4.2.1). Catalysed by purine-nucleoside phosphorylase: ELQ87_14715; purine-nucleoside/S-methyl-5'-thioadenosine phosphorylase / adenosine deaminase: pgeF.
- Xanthine => Xanthosine 5'-phosphate. Xanthosine 5'-phosphate + Diphosphate <=> Xanthine + 5-Phospho-alpha-D-ribose 1-diphosphate (R02142, EC 2.4.2.8). Catalysed by hypoxanthine phosphoribosyltransferase: hpt.
- Xanthosine 5'-phosphate => Xanthosine. Xanthosine 5'-phosphate + H2O <=> Xanthosine + Orthophosphate (R02719, EC 3.1.3.5). Catalysed by 5'-nucleotidase: ELQ87_20590; 5'-nucleotidase: ELQ87_24340.
- Xanthosine <=> Xanthine. Xanthosine + Orthophosphate <=> Xanthine + alpha-D-Ribose 1-phosphate (R02297, EC 2.4.2.1). Catalysed by purine-nucleoside phosphorylase: ELQ87_14715.
- (S)-Allantoin <=> (R)(-)-Allantoin (R03925, EC 5.1.99.3). Catalysed by allantoin racemase: ELQ87_29520.
- Urea => HCO3- + Ammonia. Urea + 2 H2O <=> HCO3- + 2 Ammonia (R13420, EC 3.5.1.5). Catalysed by urease subunit alpha: ELQ87_33610; urease subunit beta: ELQ87_33605; urease subunit gamma: ELQ87_33600.
- ADP => P1,P4-Bis(5'-adenosyl)tetraphosphate. ADP + ATP <=> Orthophosphate + P1,P4-Bis(5'-adenosyl)tetraphosphate (R00126, EC 2.7.7.53). Catalysed by ATP adenylyltransferase: ELQ87_18530, ELQ87_32145.
- ATP => 3',5'-Cyclic AMP. ATP <=> 3',5'-Cyclic AMP + Diphosphate (R00089, EC 4.6.1.1). Catalysed by adenylate cyclase: ELQ87_14655.
- GMP => IMP. IMP + Ammonia + NADP+ <=> GMP + NADPH + H+ (R01134, EC 1.7.1.7). Catalysed by GMP reductase: ELQ87_32480.
- Guanine => GMP. GMP + Diphosphate <=> Guanine + 5-Phospho-alpha-D-ribose 1-diphosphate (R01229, EC 2.4.2.8). Catalysed by hypoxanthine phosphoribosyltransferase: hpt.
- dGTP => dGMP. dGTP + H2O <=> dGMP + Diphosphate (R01855, EC 3.6.1.-). Catalysed by XTP/dITP diphosphohydrolase: rdgB (ELQ87_24080).
- dGMP <=> Deoxyguanosine. dGMP + H2O <=> Deoxyguanosine + Orthophosphate (R01968, EC 3.1.3.5). Catalysed by 5'-nucleotidase: ELQ87_20590; 5'-nucleotidase: ELQ87_24340.
- dGMP <=> dGDP. ATP + dGMP <=> ADP + dGDP (R02090, EC 2.7.4.8). Catalysed by guanylate kinase: ELQ87_32400.
- N6-Succino-2-amino-2'-deoxyadenylate => dZMP. N6-Succino-2-amino-2'-deoxyadenylate <=> dZMP + Fumarate (R12851, EC 4.3.2.2). Catalysed by adenylosuccinate lyase: ELQ87_33515.
- dZMP => dZDP. dZMP + ATP <=> dZDP + ADP (R12852, EC 2.7.4.8). Catalysed by guanylate kinase: ELQ87_32400.
- dZDP => dZTP. dZDP + ATP <=> dZTP + ADP (R12853, EC 2.7.4.6). Catalysed by nucleoside-diphosphate kinase: ELQ87_26290.
- Deoxyguanosine <=> Guanine. Deoxyguanosine + Orthophosphate <=> Guanine + 2-Deoxy-D-ribose 1-phosphate (R01969, EC 2.4.2.1). Catalysed by purine-nucleoside phosphorylase: ELQ87_14715.
- dGTP => Deoxyguanosine. dGTP + H2O <=> Deoxyguanosine + Triphosphate (R01856, EC 3.1.5.1). Catalysed by dGTPase: ELQ87_27035.
- GTP => Guanosine 3'-diphosphate 5'-triphosphate. ATP + GTP <=> AMP + Guanosine 3'-diphosphate 5'-triphosphate (R00429, EC 2.7.6.5). Catalysed by GTP diphosphokinase / guanosine-3',5'-bis(diphosphate) 3'-diphosphatase: ELQ87_10775, ELQ87_32235.
- Guanosine 3'-diphosphate 5'-triphosphate <=> Guanosine 3',5'-bis(diphosphate). Guanosine 3'-diphosphate 5'-triphosphate + H2O <=> Guanosine 3',5'-bis(diphosphate) + Orthophosphate (R03409, EC 3.6.1.11, 3.6.1.40). Catalysed by exopolyphosphatase / guanosine-5'-triphosphate,3'-diphosphate pyrophosphatase: ELQ87_17060, ELQ87_23000.
- Guanosine 3',5'-bis(diphosphate) <=> GDP. Guanosine 3',5'-bis(diphosphate) + H2O <=> GDP + Diphosphate (R00336, EC 3.1.7.2). Catalysed by GTP diphosphokinase / guanosine-3',5'-bis(diphosphate) 3'-diphosphatase: ELQ87_10775, ELQ87_32235.
- GTP => 3',5'-Cyclic GMP. GTP <=> 3',5'-Cyclic GMP + Diphosphate (R00434, EC 4.6.1.1). Catalysed by adenylate cyclase: ELQ87_14655.
- IDP <=> ITP. ATP + IDP <=> ADP + ITP (R00722, EC 2.7.4.6). Catalysed by nucleoside-diphosphate kinase: ELQ87_26290.
- ITP => IMP. ITP + H2O <=> IMP + Diphosphate (R00720, EC 3.6.1.66). Catalysed by XTP/dITP diphosphohydrolase: rdgB.
- alpha-D-Ribose 1-phosphate <=> D-Ribose 5-phosphate (R01057, EC 5.4.2.2). Catalysed by phosphoglucomutase: ELQ87_02150.
- XTP => Xanthosine 5'-phosphate. XTP + H2O <=> Xanthosine 5'-phosphate + Diphosphate (R02720, EC 3.6.1.66). Catalysed by XTP/dITP diphosphohydrolase: rdgB.
- dIDP <=> dITP. ATP + dIDP <=> ADP + dITP (R03530, EC 2.7.4.6). Catalysed by nucleoside-diphosphate kinase: ELQ87_26290.
- dITP => 2'-Deoxyinosine 5'-phosphate. dITP + H2O <=> 2'-Deoxyinosine 5'-phosphate + Diphosphate (R03531, EC 3.6.1.66). Catalysed by XTP/dITP diphosphohydrolase: rdgB.
- 2',3'-Cyclic AMP => 3'-AMP. 2',3'-Cyclic AMP + H2O <=> 3'-AMP (R03537, EC 3.1.4.16). Catalysed by 2',3'-cyclic-nucleotide 2'-phosphodiesterase / 3'-nucleotidase: ELQ87_29360.
- 3'-AMP => Adenosine. 3'-AMP + H2O <=> Adenosine + Orthophosphate (R01562, EC 3.1.3.6). Catalysed by 2',3'-cyclic-nucleotide 2'-phosphodiesterase / 3'-nucleotidase: ELQ87_29360.
- 2',3'-Cyclic GMP => Guanosine 3'-phosphate. 2',3'-Cyclic GMP + H2O <=> Guanosine 3'-phosphate (R05135, EC 3.1.4.16). Catalysed by 2',3'-cyclic-nucleotide 2'-phosphodiesterase / 3'-nucleotidase: ELQ87_29360.
- Guanosine 3'-phosphate => Guanosine. Guanosine 3'-phosphate + H2O <=> Guanosine + Orthophosphate (R02148, EC 3.1.3.6). Catalysed by 2',3'-cyclic-nucleotide 2'-phosphodiesterase / 3'-nucleotidase: ELQ87_29360.
- Sulfate => Adenylyl sulfate. ATP + Sulfate <=> Diphosphate + Adenylyl sulfate (R00529, EC 2.7.7.4). Catalysed by sulfate adenylyltransferase subunit 1: ELQ87_08620, ELQ87_09980; sulfate adenylyltransferase subunit 2: cysD (ELQ87_08615), cysD (ELQ87_09975).
- Adenylyl sulfate => 3'-Phosphoadenylyl sulfate. ATP + Adenylyl sulfate <=> ADP + 3'-Phosphoadenylyl sulfate (R00509, EC 2.7.1.25). Catalysed by adenylylsulfate kinase: cysC (ELQ87_08610), cysC (ELQ87_09970).
- Adenylyl sulfate => P1,P4-Bis(5'-adenosyl)tetraphosphate. Adenylyl sulfate + ATP <=> Sulfate + P1,P4-Bis(5'-adenosyl)tetraphosphate (R01618, EC 2.7.7.53). Catalysed by ATP adenylyltransferase: ELQ87_18530, ELQ87_32145.

Modules complete in this genome:
- De novo purine biosynthesis, PRPP + glutamine => IMP (M00048)
- Adenine ribonucleotide biosynthesis, IMP => ADP,ATP (M00049)
- Guanine ribonucleotide biosynthesis, IMP => GDP,GTP (M00050)
- Deoxyribonucleotide biosynthesis, ADP/GDP/CDP/UDP => dATP/dGTP/dCTP/dUTP (M00053)
- PRPP biosynthesis, ribose-5P => PRPP (M00005)
